# Levomilnacipran SNRI - Norepinephrine reuptake Inhibition Action Pathway (SMP0126430, PW128028)

Organism: Homo sapiens
Category: Drug Action

## Reactions among these elements
1. L-Tyrosine => L-Dopa; catalyst: Tyrosine 3-monooxygenase (TH)
2. L-Dopa => Dopamine + Carbon dioxide; catalyst: Aromatic-L-amino-acid decarboxylase (DDC)
3. Dopamine + Ascorbic acid + Oxygen => Norepinephrine + Dehydroascorbic acid + Water; catalyst: Dopamine beta-hydroxylase (DBH)

## Proteins
Beta-1 adrenergic receptor (ADRB1, P08588); Sodium-dependent noradrenaline transporter (SLC6A2, P23975); Alpha-1A adrenergic receptor (ADRA1A, P35348); Synaptic vesicular amine transporter (SLC18A2, Q05940); Voltage-dependent calcium channel subunit alpha-2/delta-1 (CACNA2D1, P54289); Voltage-dependent calcium channel subunit alpha-2/delta-2 (CACNA2D2, Q9NY47); Voltage-dependent N-type calcium channel subunit alpha-1B (CACNA1B, Q00975); Multidrug resistance protein 1 (ABCB1, P08183); Dopamine beta-hydroxylase (DBH, P09172); Aromatic-L-amino-acid decarboxylase (DDC, P20711); Tyrosine 3-monooxygenase (TH, P07101)

## Compounds and other labels in the diagram
Activation; Ascorbic acid; Calcium; Carbon dioxide; Copper; Dehydroascorbic acid; Dopamine; Inhibition; L-Dopa; L-Tyrosine; Norepinephrine; Oxygen; Pyridoxal 5'-phosphate; Pyrroloquinoline quinone; Water

## Summary
Levomilnacipran (the more active 1S, 2R - enantiomer of milnacipran) is a serotonin and norepinephrine reuptake inhibitor (SNRI). It is used in the management of major depressive disorder, generalized anxiety disorder, chronic musculoskeletal pain and diabetic peripheral neuropathy. It is generally believed that 5HT and NE participate in the modulation of endogenous analgesic mechanisms by way of the descending inhibitory pain pathways in the brain and spinal cord. Although the specific mechanism of action remains unclear, some studies have proposed that low levels of 5HT may be associated with increased sensitivity to pain - a condition that could subsequently be improved by milnacipran's capacity to enhance the presence of 5HT by inhibiting its reuptake via serotonin transporters at synaptic clefts. Furthermore, in the CNS it is also generally believed that NE released from descending pathways can mitigate pain sensations via eliciting inhibitory effects on alpha-2A-adrenoceptors on central terminals of primary afferent nociceptors, by direct alpha-2-adrenergic action on pain-relay neurons, and by alpha-1-adrenoceptor-mediated activation of inhibitory interneurons. Such NE pain mitigation is consequently also enhanced by milnacipran's ability to enhance the presence of NE by inhibiting its reuptake via norepinephrine transporters at synaptic clefts

## References
PMID 26572745, PMID 29126136, PMID 10490716, PMID 15164053, PMID 3443096, PMID 2590185, PMID 1612608, PMID 1540578, PMID 2887169, PMID 2882428, PMID 2888085, PMID 8095030, PMID 8245983, PMID 7905859